Erythritol degradation in Hyphomicrobium sulfonivorans

Class: Carbohydrate metabolism. Proteins placed by automatic annotation (unreviewed entries).

Member: L-erythrulose-1-phosphate isomerase (EC 5.3.1.33). Genes: tpiA (APY04_1735, A0A125NV84)
  L-erythrulose 1-phosphate = D-erythrulose 4-phosphate [RHEA:49588]
